AGORA2 Corynebacteriumruchotii NCTC10254: Heme synthesis
Organism: Corynebacteriumruchotii NCTC10254
10 reactions and 9 genes.
Reactions are grouped by the subsystem they have in other AGORA2 strains.

1. glutamate-1-semialdehyde aminotransferase (G1SAT), EC 5.4.3.8
   L-Glutamate 1-semialdehyde <=> 5-Amino-4-oxopentanoate  (cytoplasm)
   Genes: DR045_RS02760

2. Porphobilinogen Synthase (PPBNGS), EC 4.2.1.24
   2 5-Amino-4-oxopentanoate => 2 H2O + H+ + Porphobilinogen  (cytoplasm)
   Genes: DR045_RS02805

3. Hydroxymethylbilane Synthase (HMBS), EC 2.5.1.61, 4.3.1.8
   H2O + 4 Porphobilinogen => Hydroxymethylbilane + 4 Ammonium  (cytoplasm)
   Genes: DR045_RS02815

4. Uroporphyrinogen-Iii Synthase (UPP3S), EC 4.2.1.75
   Hydroxymethylbilane => H2O + Uroporphyrinogen III  (cytoplasm)
   Genes: DR045_RS02810

5. Uroporphyrinogen Decarboxylase (Uroporphyrinogen Iii) (UPPDC1), EC 4.1.1.37
   4 H+ + Uroporphyrinogen III => 4 CO2 + Coproporphyrinogen III  (cytoplasm)
   Genes: DR045_RS02780

6. Coproporphyrinogen Oxidase (O2 Required) (CPPPGO), EC 1.3.3.3
   Coproporphyrinogen III + 2 H+ + O2 => 2 CO2 + 2 H2O + Protoporphyrinogen IX  (cytoplasm)
   Genes: DR045_RS05690

7. protoporphyrin hydrolase (PPPH), EC 1.3.3.4
   3 O2 + 2 Protoporphyrinogen IX => 6 H2O + 2 Protoporphyrin  (cytoplasm)
   Genes: DR045_RS02775

8. Ferrochelatase, Cytosol (FCLTc)
   Fe2+ + Protoporphyrin => 2 H+ + Protoheme  (cytoplasm)
   Genes: DR045_RS06390

9. Heme O synthase (HEMEOS), EC 2.5.1.-
   Farnesyl diphosphate + H2O + Protoheme => Heme O + Diphosphate  (cytoplasm)
   Genes: DR045_RS08480

10. uroporphyrinogen decarboxylase (uroporphyrinogen I) (UPPDC2b), EC 4.1.1.37
   UroporphyrinogenI + 4 H+ => 4 CO2 + Coproporphyrinogen I  (cytoplasm)
   Genes: DR045_RS02780